Organism: Setaria viridis
Source: MapMan bin assignment (PLAZA 5.0)

Genes assigned to this bin (3):
- LOC117850311 (U3 small nucleolar ribonucleoprotein protein IMP3-like)
- LOC117860583 (uncharacterized LOC117860583)
- LOC117852924 (uncharacterized LOC117852924)

MapMan bin: Protein biosynthesis > ribosome biogenesis > small ribosomal subunit (SSU) > SSU processome > pre-40S ribosomal subunit nuclear assembly > MPP10 module > assembly factor (Imp3)
Identifier: 17.1.3.2.1.1.1
Parent bin: Protein biosynthesis > ribosome biogenesis > small ribosomal subunit (SSU) > SSU processome > pre-40S ribosomal subunit nuclear assembly > MPP10 module
